Organism: Stappia indica. Proteins placed by automatic annotation (unreviewed entries).

Sub-pathway: 2-hydroxy-3-oxosuccinate from L-tartrate
Step 1 of 1: tartrate decarboxylase (EC 4.1.1.73); D-malate dehydrogenase (decarboxylating) (EC 1.1.1.83); tartrate dehydrogenase (EC 1.1.1.93). Genes: SAMN05421512_107111 (A0A285T224)
  (2R,3R)-tartrate + H(+) = (R)-glycerate + CO2 [RHEA:13317]
  (R)-malate + NAD(+) = pyruvate + CO2 + NADH [RHEA:18365]
  (2R,3R)-tartrate + NAD(+) = 2-hydroxy-3-oxosuccinate + NADH + H(+) [RHEA:15209]
  tartrate + NAD(+) = 2-hydroxy-3-oxosuccinate + NADH + H(+) [RHEA:18853]
  (2R,3S)-tartrate + NAD(+) = 2-hydroxy-3-oxosuccinate + NADH + H(+) [RHEA:16457]

Pathway: tartrate degradation (carbohydrate acid metabolism) in Stappia indica.
